Activation of NIMA Kinases NEK9, NEK6, NEK7

Organism: Canis familiaris
Source: Reactome R-CFA-2980767

Inferred computationally, by protein orthology, from the curated human pathway; names of forms and residue numbers follow that pathway's proteins.

Evidence (PubMed): 21642957, 12101123, 19941817, 12840024

Parent pathway: Nuclear Envelope Breakdown

Steps in order:

(1) CDK1:CCNB phosphorylates NEK9
Inputs: 6 ATP + p-T333-NEK9
Outputs: p-3S,T-NEK9 + 6 ADP
Takes place in: cytosol
Catalyst: CCNB1,CCNB2:p-T161-CDK1, cyclin-dependent protein serine/threonine kinase activity (EC 2.7.11.22)
Where:
  p-T333-NEK9 = complex of 2 phospho-NEK9 {O-phospho-L-threonine at 333}
  p-3S,T-NEK9 = complex of 2 phospho-NEK9 {O-phospho-L-serine at 29, O-phospho-L-threonine at 333, O-phospho-L-serine at 750, O-phospho-L-serine at 869}
  CCNB1,CCNB2:p-T161-CDK1 = any of CCNB1:p-T161-CDK1, CCNB2:p-T161-CDK1
  CCNB1:p-T161-CDK1 = complex of phospho-CDK1 {O-phospho-L-threonine at 161}, Homologues of CCNB1
  Homologues of CCNB1 = any of CCNB1, A0A8I3NMS6
  CCNB2:p-T161-CDK1 = complex of phospho-CDK1 {O-phospho-L-threonine at 161}, CCNB2
Evidence (PubMed): 21642957, 12101123, 16079175
Follows, from another pathway: Dephosphorylation of cytoplasmic Cyclin B1/B2:phospho-Cdc2 (Thr 14, Tyr 15) complexes by CDC25B (in Cyclin A/B1/B2 associated events during G2/M transition)
Next: step 2

(2) PLK1 phosphorylates NEK9
Inputs: p-3S,T-NEK9 + 2 ATP
Outputs: p-3S,2T-NEK9 + 2 ADP
Takes place in: cytosol
Catalyst: phospho-PLK1, protein serine/threonine kinase activity (EC 2.7.11.-)
Where:
  p-3S,2T-NEK9 = complex of 2 phospho-NEK9 {O-phospho-L-serine at 29, O-phospho-L-threonine at 210, O-phospho-L-threonine at 333, O-phospho-L-serine at 750, O-phospho-L-serine at 869}
  phospho-PLK1: with O-phospho-L-threonine at 210
Evidence (PubMed): 21642957, 16079175
Follows, from another pathway: PLK1 phosphorylates BORA (in Regulation of PLK1 Activity at G2/M Transition)
Next: step 3

(3) NEK9 binds NEK6/NEK7 in the cytosol
Inputs: p-3S,2T-NEK9 + NEK6/NEK7
Outputs: p-3S,2T-NEK9:NEK6/NEK7
Takes place in: cytosol
Where:
  NEK6/NEK7 = any of NEK6, NEK7
  p-3S,2T-NEK9:NEK6/NEK7 = complex of p-3S,2T-NEK9, NEK6/NEK7
Evidence (PubMed): 12101123, 12840024
Next: step 4

(4) NEK9 phosphorylates NEK6/NEK7
Inputs: ATP + p-3S,2T-NEK9:NEK6/NEK7
Outputs: p-3S,2T-NEK9: p-S206-NEK6/ p-S195-NEK7 + ADP
Takes place in: cytosol
Catalyst: p-3S,2T-NEK9:NEK6/NEK7, protein serine/threonine kinase activity (active unit: p-3S,2T-NEK9) (EC 2.7.11.-)
Where:
  p-3S,2T-NEK9: p-S206-NEK6/ p-S195-NEK7 = complex of p-3S,2T-NEK9, p-S206-NEK6/p-S195-NEK7
  p-S206-NEK6/p-S195-NEK7 = any of p-S206-NEK6, phospho-NEK7
  p-S206-NEK6: with O-phospho-L-serine at 206
  phospho-NEK7: with O-phospho-L-serine at 195
Evidence (PubMed): 19941817, 12840024
Leads on, in another pathway, to: NEK6/NEK7 phosphorylates NUP98 (in Nuclear Pore Complex (NPC) Disassembly); NEK6 and NEK7 phosphorylate EML4 (in EML4 and NUDC in mitotic spindle formation)

Members (8): A0A8I3NMS6, CCNB1, CCNB2, CDK1, NEK6, NEK7, NEK9, PLK1